L-homocysteine biosynthesis in Psychrobacter immobilis

Class: Amino-acid biosynthesis. Proteins placed by automatic annotation (unreviewed entries).

Sub-pathway: L-homocysteine from S-adenosyl-L-homocysteine
Step 1 of 1: adenosylhomocysteinase (EC 3.13.2.1). Genes: ahcY (C8D84_102183, A0A2V2A536)
  S-adenosyl-L-homocysteine + H2O = L-homocysteine + adenosine [RHEA:21708]
